# Lipid metabolism > fatty acid biosynthesis > acetyl-CoA carboxylation

Organism: Erigeron canadensis
Source: MapMan bin assignment (PLAZA 5.0)

Lipid metabolism > fatty acid biosynthesis > acetyl-CoA carboxylation > monomeric acetyl-CoA carboxylase (2):
- ECA236G4037
- ECA232G1190

Lipid metabolism > fatty acid biosynthesis > acetyl-CoA carboxylation > polymeric acetyl-CoA carboxylase complex (10):
ECA074G0009, ECA077G0001, ECA232G1414, ECA232G2425, ECA234G2088, ECA234G2898, ECA236G1817, ECA238G1928, ECA247G2565, ECA247G3663

Identifier: 5.1.3
Parent bin: Lipid metabolism > fatty acid biosynthesis
Child terms with annotated genes: Lipid metabolism > fatty acid biosynthesis > acetyl-CoA carboxylation > monomeric acetyl-CoA carboxylase (2); Lipid metabolism > fatty acid biosynthesis > acetyl-CoA carboxylation > polymeric acetyl-CoA carboxylase complex (10)
